A KEGG organism pathway
Organism: Lancefieldella parvula (Prokaryotes > Bacteria > Actinomycetota > Lancefieldella)
The steps and any description are KEGG's general ones. This genome's genes are matched to them by orthology.

Genes
  Apar_0123: endonuclease III [K10773; EC 3.2.2.-, 4.2.99.18]
  Apar_0121: HhH-GPD family protein [K03575; EC 3.2.2.31]
  Apar_0611: DNA-3-methyladenine glycosylase [K03652; EC 3.2.2.21]
  Apar_0444: Uracil-DNA glycosylase superfamily [K03649; EC 3.2.2.28]
  Apar_1244: phage SPO1 DNA polymerase-related protein [K21929; EC 3.2.2.27]
  Apar_0110: exodeoxyribonuclease III Xth [K01142; EC 3.1.11.2]
  Apar_0735: apurinic endonuclease Apn1 [K01151; EC 3.1.21.2]
  Apar_1104: DNA polymerase I [K02335; EC 2.7.7.7]
  Apar_0519: single-stranded-DNA-specific exonuclease RecJ [K07462; EC 3.1.-.-]
  Apar_1111: DNA ligase, NAD-dependent [K01972; EC 6.5.1.2]

The pathway described above: Base excision repair - Lancefieldella parvula
KEGG pathway apv03410
Class: Genetic Information Processing > Replication and repair

Base excision repair (BER) is the predominant DNA damage repair pathway for the processing of small base lesions, derived from oxidation and alkylation damages. BER is normally defined as DNA repair initiated by lesion-specific DNA glycosylases and completed by either of the two sub-pathways: short-patch BER where only one nucleotide is replaced and long-patch BER where 2-13 nucleotides are replaced. Each sub-pathway of BER relies on the formation of protein complexes that assemble at the site of the DNA lesion and facilitate repair in a coordinated fashion. This process of complex formation appears to provide an increase in specificity and efficiency to the BER pathway, thereby facilitating the maintenance of genome integrity by preventing the accumulation of highly toxic repair intermediates.
